Entner-Doudoroff pathway in Pseudoclostridium thermosuccinogenes DSM 5807

Genome GCF_002896855.1 (Clostridia); 1 of 1 orthologous groups present.

- Eda, 2-keto-3-deoxy-6-phosphogluconate aldolase (COG0800; EC 4.1.2.14): CDO33_RS15740 (WP_103081021.1, 321 aa)
  2-dehydro-3-deoxy-6-phospho-D-gluconate = D-glyceraldehyde 3-phosphate + pyruvate
